Protein sumoylation in Anopheles sinensis

Class: Protein modification. Proteins placed by automatic annotation (unreviewed entries).

Other members. Genes: ASIC014120 (A0A084W7N9), ASIC016489 (A0A084WDP8), ASIC019715 (A0A084WN45)
